Reactions without an EC number in the metabolic network bigg_iCHOv1 of Cricetulus griseus (Chinese hamster) (Cricetulus barabensis griseus) (part 9 of 10)

- Fatty-acyl-CoA elongation (n-C18:3CoA) (FAEL183_cho): (6Z,9Z,12Z)-octadecatrienoyl-CoA + malonyl-CoA + 2 NADPH + 3 H(+) => (8Z,11Z,14Z)-eicosatrienoyl-CoA + CoA + 2 NADP(+) + CO2 + H2O [cytoplasm]. Genes: (Hacd3 and Tecr and Elovl1 and Hsd17b12) or (Hacd3 and Tecr and Hsd17b12 and Elovl5) or (Tecr and Hacd2 and Elovl1 and Hsd17b12) or (Tecr and Hacd2 and Hsd17b12 and Elovl5) or (Tecr and Hacd1 and Elovl1 and Hsd17b12) or (Tecr and Hacd1 and Hsd17b12 and Elovl5) or (Tecr and Hacd4 and Elovl1 and Hsd17b12) or (Tecr and Hacd4 and Hsd17b12 and Elovl5) or (Hacd3 and Tecr and Hsd17b12 and Elovl3) or (Tecr and Hacd2 and Hsd17b12 and Elovl3) or (Tecr and Hacd1 and Hsd17b12 and Elovl3) or (Tecr and Hacd4 and Hsd17b12 and Elovl3)
- Fatty-acyl-CoA elongation (n-C20:4CoA) (FAEL184_cho): (6Z,9Z,12Z,15Z)-octadecatetraenoyl-CoA + malonyl-CoA + 2 NADPH + 3 H(+) => CoA + (8Z,11Z,14Z,17Z)-eicosatetraenoyl-CoA + 2 NADP(+) + CO2 + H2O [cytoplasm]. Genes: (Hacd3 and Tecr and Hsd17b12 and Elovl5) or (Tecr and Hacd2 and Hsd17b12 and Elovl5) or (Tecr and Hacd1 and Hsd17b12 and Elovl5) or (Tecr and Hacd4 and Hsd17b12 and Elovl5)
- Fatty-acyl-CoA elongation (n-C20:4CoA) (FAEL204_cho): (5Z,8Z,11Z,14Z)-eicosatetraenoyl-CoA + malonyl-CoA + 2 NADPH + 3 H(+) => (7Z,10Z,13Z,16Z)-docosatetraenoyl-CoA + CoA + 2 NADP(+) + CO2 + H2O [cytoplasm]. Genes: (Hacd3 and Tecr and Elovl2 and Hsd17b12) or (Hacd3 and Tecr and Elovl4 and Hsd17b12) or (Hacd3 and Tecr and Elovl1 and Hsd17b12) or (Hacd3 and Tecr and Hsd17b12 and Elovl5) or (Tecr and Elovl2 and Hacd2 and Hsd17b12) or (Tecr and Elovl2 and Hacd1 and Hsd17b12) or (Tecr and Elovl2 and Hacd4 and Hsd17b12) or (Tecr and Hacd2 and Elovl4 and Hsd17b12) or (Tecr and Hacd2 and Elovl1 and Hsd17b12) or (Tecr and Hacd2 and Hsd17b12 and Elovl5) or (Tecr and Hacd1 and Elovl4 and Hsd17b12) or (Tecr and Hacd1 and Elovl1 and Hsd17b12) or (Tecr and Hacd1 and Hsd17b12 and Elovl5) or (Tecr and Hacd4 and Elovl4 and Hsd17b12) or (Tecr and Hacd4 and Elovl1 and Hsd17b12) or (Tecr and Hacd4 and Hsd17b12 and Elovl5)
- Fatty-acyl-CoA elongation (n-C20:5CoA) (FAEL205_cho): (5Z,8Z,11Z,14Z,17Z)-eicosapentaenoyl-CoA + malonyl-CoA + 2 NADPH + 3 H(+) => (7Z,10Z,13Z,16Z,19Z)-docosapentaenoyl-CoA + CoA + 2 NADP(+) + CO2 + H2O [cytoplasm]. Genes: (Hacd3 and Tecr and Elovl2 and Hsd17b12) or (Hacd3 and Tecr and Elovl4 and Hsd17b12) or (Hacd3 and Tecr and Elovl1 and Hsd17b12) or (Hacd3 and Tecr and Hsd17b12 and Elovl5) or (Tecr and Elovl2 and Hacd2 and Hsd17b12) or (Tecr and Elovl2 and Hacd1 and Hsd17b12) or (Tecr and Elovl2 and Hacd4 and Hsd17b12) or (Tecr and Hacd2 and Elovl4 and Hsd17b12) or (Tecr and Hacd2 and Elovl1 and Hsd17b12) or (Tecr and Hacd2 and Hsd17b12 and Elovl5) or (Tecr and Hacd1 and Elovl4 and Hsd17b12) or (Tecr and Hacd1 and Elovl1 and Hsd17b12) or (Tecr and Hacd1 and Hsd17b12 and Elovl5) or (Tecr and Hacd4 and Elovl4 and Hsd17b12) or (Tecr and Hacd4 and Elovl1 and Hsd17b12) or (Tecr and Hacd4 and Hsd17b12 and Elovl5)
- Fatty acid omega-hydroxylase (FAH2): NADPH + H(+) + tetradecanoate + O2 => 14-hydroxytetradecanoate + NADP(+) + H2O [cytoplasm]. Genes: LOC100750743 or LOC100767149 or LOC100768211 or I79_002918 or LOC100768783
- Beta oxidation of long chain fatty acid (FAOXC10080m): decanoyl-CoA + CoA + FAD + NAD(+) + H2O => octanoyl-CoA + acetyl-CoA + FADH2 + NADH + 3 H(+) [mitochondrion]. Genes: (Hadhb and Acadl and Hadha) or (Hadhb and Acadm and Hadha) or (Hadhb and Acadvl and Hadha)
- Beta oxidation of long chain fatty acid (FAOXC10080x): decanoyl-CoA + CoA + NAD(+) + O2 + H2O => octanoyl-CoA + acetyl-CoA + NADH + H(+) + H2O2 [peroxisome]. Genes: (Acox1 and LOC100753943 and Ehhadh) or (Acox1 and LOC100753943 and Hsd17b4) or (Acox1 and Ehhadh and LOC100754813) or (Acox1 and Ehhadh and Scp2) or (Acox1 and LOC100754813 and Hsd17b4) or (Acox1 and Hsd17b4 and Scp2)
- Beta oxidation fatty acid (FAOXC101_3Em): CoA + NAD(+) + C10:1 fatty acyl-coa, derived from C18:1 + H2O => octanoyl-CoA + acetyl-CoA + NADH [mitochondrion]. Genes: (Hadhb and LOC100773350 and Hadha) or (Hadhb and Eci1 and Hadha) or (Hadhb and Hadha and Eci2)
- Beta oxidation of fatty acid (FAOXC101_4Em): CoA + FAD + NAD(+) + NADPH + C10:1 fatty acyl-coa, derived from C18:2 + H2O => octanoyl-CoA + acetyl-CoA + FADH2 + NADH + NADP(+) [mitochondrion]. Genes: (Decr1 and Hadhb and Acadl and LOC100773350 and Hadha) or (Decr1 and Hadhb and Acadl and Eci1 and Hadha) or (Decr1 and Hadhb and Acadl and Hadha and Eci2) or (Decr1 and Hadhb and Acadm and LOC100773350 and Hadha) or (Decr1 and Hadhb and Acadm and Eci1 and Hadha) or (Decr1 and Hadhb and Acadm and Hadha and Eci2) or (Decr1 and Hadhb and LOC100773350 and Acadvl and Hadha) or (Decr1 and Hadhb and Eci1 and Acadvl and Hadha) or (Decr1 and Hadhb and Acadvl and Hadha and Eci2)
- Beta oxidation of fatty acid (FAOXC101_4Zm): CoA + FAD + NAD(+) + NADPH + C10:1 fatty acyl-coa + H2O => octanoyl-CoA + acetyl-CoA + FADH2 + NADH + NADP(+) [mitochondrion]. Genes: (Decr1 and Hadhb and Acadl and LOC100773350 and Hadha) or (Decr1 and Hadhb and Acadl and Eci1 and Hadha) or (Decr1 and Hadhb and Acadl and Hadha and Eci2) or (Decr1 and Hadhb and Acadm and LOC100773350 and Hadha) or (Decr1 and Hadhb and Acadm and Eci1 and Hadha) or (Decr1 and Hadhb and Acadm and Hadha and Eci2) or (Decr1 and Hadhb and LOC100773350 and Acadvl and Hadha) or (Decr1 and Hadhb and Eci1 and Acadvl and Hadha) or (Decr1 and Hadhb and Acadvl and Hadha and Eci2)
- Beta oxidation of long chain fatty acid (FAOXC101_4Zx): CoA + NAD(+) + NADPH + C10:1 fatty acyl-coa + O2 + H2O => octanoyl-CoA + acetyl-CoA + NADH + NADP(+) + H2O2 [peroxisome]. Genes: (Acox1 and LOC100753943 and Ehhadh and Decr2) or (Acox1 and LOC100753943 and Decr2 and Hsd17b4) or (Acox1 and Ehhadh and LOC100754813 and Decr2) or (Acox1 and Ehhadh and Decr2 and Scp2) or (Acox1 and LOC100754813 and Decr2 and Hsd17b4) or (Acox1 and Decr2 and Hsd17b4 and Scp2)
- Beta oxidation of fatty acid (FAOXC102_4Z_7Zm): CoA + FAD + NAD(+) + NADPH + C10:2 fatty acyl-coa, derived from C18:3 + H2O => acetyl-CoA + FADH2 + NADH + NADP(+) + C8:1 fatty acyl-coa, derived from C18:3 [mitochondrion]. Genes: (Decr1 and Hadhb and Acadl and LOC100773350 and Hadha) or (Decr1 and Hadhb and Acadl and Eci1 and Hadha) or (Decr1 and Hadhb and Acadl and Hadha and Eci2) or (Decr1 and Hadhb and Acadm and LOC100773350 and Hadha) or (Decr1 and Hadhb and Acadm and Eci1 and Hadha) or (Decr1 and Hadhb and Acadm and Hadha and Eci2) or (Decr1 and Hadhb and LOC100773350 and Acadvl and Hadha) or (Decr1 and Hadhb and Eci1 and Acadvl and Hadha) or (Decr1 and Hadhb and Acadvl and Hadha and Eci2)
- Beta oxidation of fatty acid (FAOXC102_4Z_7Zx): CoA + NAD(+) + NADPH + C10:2 fatty acyl-coa, derived from C18:3 + O2 + H2O => acetyl-CoA + NADH + NADP(+) + C8:1 fatty acyl-coa, derived from C18:3 + H2O2 [peroxisome]. Genes: (Acox1 and LOC100753943 and Ehhadh and Decr2) or (Acox1 and LOC100753943 and Decr2 and Hsd17b4) or (Acox1 and Ehhadh and LOC100754813 and Decr2) or (Acox1 and Ehhadh and Decr2 and Scp2) or (Acox1 and LOC100754813 and Decr2 and Hsd17b4) or (Acox1 and Decr2 and Hsd17b4 and Scp2)
- Beta oxidation of long chain fatty acid (odd chain) (FAOXC11090m): CoA + FAD + NAD(+) + C11:0 fatty acyl-coa + H2O => acetyl-CoA + FADH2 + NADH + C9:0 fatty acyl-coa [mitochondrion]. Genes: (Hadhb and Acadl and Hadha) or (Hadhb and Acadm and Hadha) or (Hadhb and Acadvl and Hadha)
- Beta oxidation of long chain fatty acid (FAOXC11_cho): 4,8-dimethylnonanoyl-CoA + CoA + FAD + NAD(+) + H2O => 2,6-dimethylheptanoyl-CoA + acetyl-CoA + FADH2 + NADH + 3 H(+) [mitochondrion]. Genes: (Hadhb and Acadl and Hadha) or (Hadhb and Acadm and Hadha) or (Hadhb and Acadvl and Hadha)
- Beta oxidation of long chain fatty acid (FAOXC120100m): dodecanoyl-CoA + CoA + FAD + NAD(+) + H2O => decanoyl-CoA + acetyl-CoA + FADH2 + NADH + 3 H(+) [mitochondrion]. Genes: (Hadhb and Acadl and Hadha) or (Hadhb and Acadm and Hadha) or (Hadhb and Acadvl and Hadha)
- Beta oxidation of long chain fatty acid (FAOXC120100x): dodecanoyl-CoA + CoA + NAD(+) + O2 + H2O => decanoyl-CoA + acetyl-CoA + NADH + H(+) + H2O2 [peroxisome]. Genes: (Acox1 and LOC100753943 and Ehhadh) or (Acox1 and LOC100753943 and Hsd17b4) or (Acox1 and Ehhadh and LOC100754813) or (Acox1 and Ehhadh and Scp2) or (Acox1 and LOC100754813 and Hsd17b4) or (Acox1 and Hsd17b4 and Scp2)
- Beta oxidation fatty acid (FAOXC121_3Em/FAOXC121_3Zm): CoA + NAD(+) + C12:1 fatty acyl-coa, derived from C18:1 + H2O => decanoyl-CoA + acetyl-CoA + NADH [mitochondrion]. Genes: (Hadhb and LOC100773350 and Hadha) or (Hadhb and Eci1 and Hadha) or (Hadhb and Hadha and Eci2)
- Beta oxidation fatty acid (FAOXC121_5Em): CoA + FAD + NAD(+) + C12:1 fatty acyl-coa, derived from C18:1 + H2O => acetyl-CoA + FADH2 + NADH + C10:1 fatty acyl-coa, derived from C18:1 [mitochondrion]. Genes: (Hadhb and Acadl and Hadha) or (Hadhb and Acadm and Hadha) or (Hadhb and Acadvl and Hadha)
- Beta oxidation of fatty acid (FAOXC122_3E_6Em): CoA + NAD(+) + C12:2 fatty acyl-coa, derived from C18:2 + H2O => acetyl-CoA + NADH + C10:1 fatty acyl-coa, derived from C18:2 [mitochondrion]. Genes: (Hadhb and LOC100773350 and Hadha) or (Hadhb and Eci1 and Hadha) or (Hadhb and Hadha and Eci2)
- Beta oxidation of long chain fatty acid (FAOXC122_3Z_6Zx): CoA + NAD(+) + C12:2 fatty acyl-coa, derived from C18:3 + H2O => acetyl-CoA + NADH + C10:1 fatty acyl-coa [peroxisome]. Genes: (LOC100753943 and Ehhadh) or (LOC100753943 and Hsd17b4) or (Ehhadh and LOC100754813) or (Ehhadh and Scp2) or (LOC100754813 and Hsd17b4) or (Hsd17b4 and Scp2)
- Beta oxidation of long chain fatty acid (FAOXC122_3Z_6Zm): CoA + NAD(+) + C12:2 fatty acyl-coa, derived from C18:3 + H2O => acetyl-CoA + NADH + C10:1 fatty acyl-coa [mitochondrion]. Genes: (Hadhb and LOC100773350 and Hadha) or (Hadhb and Eci1 and Hadha) or (Hadhb and Hadha and Eci2)
- Beta oxidation of fatty acid (FAOXC123_3Z_6Z_9Zx): CoA + NAD(+) + C12:3 fatty acyl-coa, derived from C18:3 + H2O => acetyl-CoA + NADH + C10:2 fatty acyl-coa, derived from C18:3 [peroxisome]. Genes: (LOC100753943 and Ehhadh) or (LOC100753943 and Hsd17b4) or (Ehhadh and LOC100754813) or (Ehhadh and Scp2) or (LOC100754813 and Hsd17b4) or (Hsd17b4 and Scp2)
- Beta oxidation of fatty acid (FAOXC123_3Z_6Z_9Zm): CoA + NAD(+) + C12:3 fatty acyl-coa, derived from C18:3 + H2O => acetyl-CoA + NADH + C10:2 fatty acyl-coa, derived from C18:3 [mitochondrion]. Genes: (Hadhb and LOC100773350 and Hadha) or (Hadhb and Eci1 and Hadha) or (Hadhb and Hadha and Eci2)
- Beta oxidation of long chain fatty acid (odd chain) (FAOXC130110m): CoA + FAD + NAD(+) + C13:0 fatty acyl-coa + H2O => acetyl-CoA + FADH2 + NADH + C11:0 fatty acyl-coa [mitochondrion]. Genes: (Hadhb and Acadl and Hadha) or (Hadhb and Acadm and Hadha) or (Hadhb and Acadvl and Hadha) or (Hadhb and Hadha and Acad9)
- Beta oxidation of long chain fatty acid (FAOXC140120m): tetradecanoyl-CoA + CoA + FAD + NAD(+) + H2O => dodecanoyl-CoA + acetyl-CoA + FADH2 + NADH + 3 H(+) [mitochondrion]. Genes: (Hadhb and Acadl and Hadha) or (Hadhb and Acadm and Hadha) or (Hadhb and Acadvl and Hadha) or (Hadhb and Hadha and Acad9)
- Beta oxidation of long chain fatty acid (FAOXC140120x): tetradecanoyl-CoA + CoA + NAD(+) + O2 + H2O => dodecanoyl-CoA + acetyl-CoA + NADH + H(+) + H2O2 [peroxisome]. Genes: (Acox1 and LOC100753943 and Ehhadh) or (Acox1 and LOC100753943 and Hsd17b4) or (Acox1 and Ehhadh and LOC100754813) or (Acox1 and Ehhadh and Scp2) or (Acox1 and LOC100754813 and Hsd17b4) or (Acox1 and Hsd17b4 and Scp2)
- Beta oxidation fatty acid (FAOXC141_5Em/FAOXC141_5Zm/FAOXC141_7Em): CoA + FAD + NAD(+) + C14:1 fatty acyl-coa, derived from C18:1 + H2O => acetyl-CoA + FADH2 + NADH + C12:1 fatty acyl-coa, derived from C18:1 [mitochondrion]. Genes: (Hadhb and Acadl and Hadha) or (Hadhb and Acadm and Hadha) or (Hadhb and Acadvl and Hadha) or (Hadhb and Hadha and Acad9)
- Beta oxidation of fatty acid (FAOXC142_5E_8Em): CoA + FAD + NAD(+) + C14:2 fatty acyl-coa, derived from C18:2 + H2O => acetyl-CoA + FADH2 + NADH + C12:2 fatty acyl-coa, derived from C18:2 [mitochondrion]. Genes: (Hadhb and Acadl and Hadha) or (Hadhb and Acadm and Hadha) or (Hadhb and Acadvl and Hadha) or (Hadhb and Hadha and Acad9)
- Beta oxidation of long chain fatty acid (FAOXC142_5Z_8Zm): CoA + FAD + NAD(+) + C14:2 fatty acyl-coa, derived from C18:3 + H2O => acetyl-CoA + FADH2 + NADH + C12:2 fatty acyl-coa, derived from C18:3 [mitochondrion]. Genes: (Hadhb and Acadl and Hadha) or (Hadhb and Acadm and Hadha) or (Hadhb and Acadvl and Hadha) or (Hadhb and Hadha and Acad9)
- Beta oxidation of long chain fatty acid (FAOXC142_5Z_8Zx): CoA + NAD(+) + C14:2 fatty acyl-coa, derived from C18:3 + O2 + H2O => acetyl-CoA + NADH + C12:2 fatty acyl-coa, derived from C18:3 + H2O2 [peroxisome]. Genes: (Acox1 and LOC100753943 and Ehhadh) or (Acox1 and LOC100753943 and Hsd17b4) or (Acox1 and Ehhadh and LOC100754813) or (Acox1 and Ehhadh and Scp2) or (Acox1 and LOC100754813 and Hsd17b4) or (Acox1 and Hsd17b4 and Scp2)
- Beta oxidation of fatty acid (FAOXC143_5Z_8Z_11Zm): CoA + FAD + NAD(+) + C14:3 fatty acyl-coa, derived from C18:3 + H2O => acetyl-CoA + FADH2 + NADH + C12:3 fatty acyl-coa, derived from C18:3 [mitochondrion]. Genes: (Hadhb and Acadl and Hadha) or (Hadhb and Acadm and Hadha) or (Hadhb and Acadvl and Hadha) or (Hadhb and Hadha and Acad9)
- Beta oxidation of fatty acid (FAOXC143_5Z_8Z_11Zx): CoA + NAD(+) + C14:3 fatty acyl-coa, derived from C18:3 + O2 + H2O => acetyl-CoA + NADH + C12:3 fatty acyl-coa, derived from C18:3 + H2O2 [peroxisome]. Genes: (Acox1 and LOC100753943 and Ehhadh) or (Acox1 and LOC100753943 and Hsd17b4) or (Acox1 and Ehhadh and LOC100754813) or (Acox1 and Ehhadh and Scp2) or (Acox1 and LOC100754813 and Hsd17b4) or (Acox1 and Hsd17b4 and Scp2)
- Beta oxidation of long chain fatty acid (odd chain) (FAOXC150130m): CoA + FAD + NAD(+) + pentadecanoyl-CoA + H2O => acetyl-CoA + FADH2 + NADH + C13:0 fatty acyl-coa [mitochondrion]. Genes: (Hadhb and Acadl and Hadha) or (Hadhb and Acadm and Hadha) or (Hadhb and Acadvl and Hadha) or (Hadhb and Hadha and Acad9)
- Fatty acid alpha oxidation(2-Hydroxyphytanoyl-CoA)(nadp)x (FAOXC15NADPx): 2-Hydroxyphytanoyl-CoA + NADP(+) + H2O => NADPH + 6 H(+) + 2,6,10,14-tetramethylpentadecanoate + formyl-CoA [peroxisome]
- Fatty acid alpha oxidation(2-Hydroxyphytanoyl-CoA)(nad)x (FAOXC15NADx): 2-Hydroxyphytanoyl-CoA + NAD(+) + H2O => NADH + 6 H(+) + 2,6,10,14-tetramethylpentadecanoate + formyl-CoA [peroxisome]
- Beta oxidation of long chain fatty acid (FAOXC160140m): hexadecanoyl-CoA + CoA + FAD + NAD(+) + H2O => acetyl-CoA + tetradecanoyl-CoA + FADH2 + NADH + 3 H(+) [mitochondrion]. Genes: (Hadhb and Acadl and Hadha) or (Hadhb and Acadm and Hadha) or (Hadhb and Acadvl and Hadha) or (Hadhb and Hadha and Acad9)
- Beta oxidation of long chain fatty acid (FAOXC160140x): hexadecanoyl-CoA + CoA + NAD(+) + O2 + H2O => acetyl-CoA + tetradecanoyl-CoA + NADH + H(+) + H2O2 [peroxisome]. Genes: (Acox1 and LOC100753943 and Ehhadh) or (Acox1 and LOC100753943 and Hsd17b4) or (Acox1 and Ehhadh and LOC100754813) or (Acox1 and Ehhadh and Scp2) or (Acox1 and LOC100754813 and Hsd17b4) or (Acox1 and Hsd17b4 and Scp2)
- Beta oxidation fatty acid (FAOXC1611402m): CoA + (9Z)-hexadecenoyl-CoA + NAD(+) + H2O => acetyl-CoA + tetradecanoyl-CoA + NADH + H(+) [mitochondrion]. Genes: Hadhb and Hadha
- Beta oxidation fatty acid (FAOXC161140m): (2E)-hexadecenoyl-CoA + CoA + NAD(+) + H2O => acetyl-CoA + tetradecanoyl-CoA + NADH + H(+) [mitochondrion]. Genes: Hadhb and Hadha
- Beta oxidation fatty acid (FAOXC161_7Em/FAOXC161_7Zm/FAOXC161_9Em): CoA + FAD + NAD(+) + C16:1 fatty acyl-coa, derived from C18:1 + H2O => acetyl-CoA + FADH2 + NADH + C14:1 fatty acyl-coa, derived from C18:1 [mitochondrion]. Genes: (Hadhb and Acadl and Hadha) or (Hadhb and Acadm and Hadha) or (Hadhb and Acadvl and Hadha) or (Hadhb and Hadha and Acad9)
- Beta oxidation of fatty acid (FAOXC162_7E_10Em): CoA + FAD + NAD(+) + C16:2 fatty acyl-coa, derived from C18:2 + H2O => acetyl-CoA + FADH2 + NADH + C14:2 fatty acyl-coa, derived from C18:2 [mitochondrion]. Genes: (Hadhb and Acadl and Hadha) or (Hadhb and Acadm and Hadha) or (Hadhb and Acadvl and Hadha) or (Hadhb and Hadha and Acad9)
- Beta oxidation of fatty acid (FAOXC162_7Z_10Zm): CoA + FAD + NAD(+) + C16:2 fatty acyl-coa, derived from C18:2 + H2O => acetyl-CoA + FADH2 + NADH + C14:2 fatty acyl-coa, derived from C18:3 [mitochondrion]. Genes: (Hadhb and Acadl and Hadha) or (Hadhb and Acadm and Hadha) or (Hadhb and Acadvl and Hadha) or (Hadhb and Hadha and Acad9)
- Beta oxidation of long chain fatty acid (FAOXC163_4Z_7Z_10Zm): CoA + FAD + NAD(+) + NADPH + C16:3 fatty acyl-coa, derived from C18:3 + H2O => acetyl-CoA + FADH2 + NADH + NADP(+) + C14:2 fatty acyl-coa, derived from C18:3 [mitochondrion]. Genes: (Decr1 and Hadhb and Acadl and LOC100773350 and Hadha) or (Decr1 and Hadhb and Acadl and Eci1 and Hadha) or (Decr1 and Hadhb and Acadl and Hadha and Eci2) or (Decr1 and Hadhb and Acadm and LOC100773350 and Hadha) or (Decr1 and Hadhb and Acadm and Eci1 and Hadha) or (Decr1 and Hadhb and Acadm and Hadha and Eci2) or (Decr1 and Hadhb and LOC100773350 and Acadvl and Hadha) or (Decr1 and Hadhb and LOC100773350 and Hadha and Acad9) or (Decr1 and Hadhb and Eci1 and Acadvl and Hadha) or (Decr1 and Hadhb and Eci1 and Hadha and Acad9) or (Decr1 and Hadhb and Acadvl and Hadha and Eci2) or (Decr1 and Hadhb and Hadha and Eci2 and Acad9)
- Beta oxidation of long chain fatty acid (FAOXC163_4Z_7Z_10Zx): CoA + NAD(+) + NADPH + C16:3 fatty acyl-coa, derived from C18:3 + O2 + H2O => acetyl-CoA + NADH + NADP(+) + C14:2 fatty acyl-coa, derived from C18:3 + H2O2 [peroxisome]. Genes: (Acox1 and LOC100753943 and Ehhadh and Decr2) or (Acox1 and LOC100753943 and Decr2 and Hsd17b4) or (Acox1 and Ehhadh and LOC100754813 and Decr2) or (Acox1 and Ehhadh and Decr2 and Scp2) or (Acox1 and LOC100754813 and Decr2 and Hsd17b4) or (Acox1 and Decr2 and Hsd17b4 and Scp2)
- Beta oxidation of fatty acid (FAOXC163_7Z_10Z_13Zm): CoA + FAD + NAD(+) + C16:3 fatty acyl-coa, derived from C18:3 + H2O => acetyl-CoA + FADH2 + NADH + C14:3 fatty acyl-coa, derived from C18:3 [mitochondrion]. Genes: (Hadhb and Acadl and Hadha) or (Hadhb and Acadm and Hadha) or (Hadhb and Acadvl and Hadha) or (Hadhb and Hadha and Acad9)
- Beta oxidation of fatty acid (FAOXC164_4Z_7Z_10Z_13Zm): CoA + FAD + NAD(+) + NADPH + C16:4 fatty acyl-coa, derived from C18:4 + H2O => acetyl-CoA + FADH2 + NADH + NADP(+) + C14:3 fatty acyl-coa, derived from C18:3 [mitochondrion]. Genes: (Decr1 and Hadhb and Acadl and LOC100773350 and Hadha) or (Decr1 and Hadhb and Acadl and Eci1 and Hadha) or (Decr1 and Hadhb and Acadl and Hadha and Eci2) or (Decr1 and Hadhb and Acadm and LOC100773350 and Hadha) or (Decr1 and Hadhb and Acadm and Eci1 and Hadha) or (Decr1 and Hadhb and Acadm and Hadha and Eci2) or (Decr1 and Hadhb and LOC100773350 and Acadvl and Hadha) or (Decr1 and Hadhb and LOC100773350 and Hadha and Acad9) or (Decr1 and Hadhb and Eci1 and Acadvl and Hadha) or (Decr1 and Hadhb and Eci1 and Hadha and Acad9) or (Decr1 and Hadhb and Acadvl and Hadha and Eci2) or (Decr1 and Hadhb and Hadha and Eci2 and Acad9)
- Beta oxidation of long chain fatty acid (odd chain) (FAOXC170150m): heptadecanoyl-CoA + CoA + FAD + NAD(+) + H2O => acetyl-CoA + FADH2 + NADH + 3 H(+) + pentadecanoyl-CoA [mitochondrion]. Genes: (Hadhb and Acadl and Hadha) or (Hadhb and Acadm and Hadha) or (Hadhb and Acadvl and Hadha) or (Hadhb and Hadha and Acad9)
- Beta oxidation of long chain fatty acid (FAOXC180): octadecanoyl-CoA + CoA + FAD + NAD(+) + H2O => acetyl-CoA + FADH2 + hexadecanoyl-CoA + NADH + 3 H(+) [mitochondrion]. Genes: (Hadhb and Acadl and Hadha) or (Hadhb and Acadm and Hadha) or (Hadhb and Acadvl and Hadha) or (Hadhb and Hadha and Acad9)
- Beta oxidation of long chain fatty acid (FAOXC180x): octadecanoyl-CoA + CoA + NAD(+) + O2 + H2O => acetyl-CoA + hexadecanoyl-CoA + NADH + H(+) + H2O2 [peroxisome]. Genes: (Acox1 and LOC100753943 and Ehhadh) or (Acox1 and LOC100753943 and Hsd17b4) or (Acox1 and Ehhadh and LOC100754813) or (Acox1 and Ehhadh and Scp2) or (Acox1 and LOC100754813 and Hsd17b4) or (Acox1 and Hsd17b4 and Scp2)
- Beta oxidation fatty acid (FAOXC181_11Em): CoA + FAD + NAD(+) + Vaccenyl coenzyme A + H2O => acetyl-CoA + FADH2 + NADH + C16:1 fatty acyl-coa, derived from C18:1 [mitochondrion]. Genes: (Hadhb and Acadl and Hadha) or (Hadhb and Acadm and Hadha) or (Hadhb and Acadvl and Hadha) or (Hadhb and Hadha and Acad9)
- Beta oxidation fatty acid (FAOXC181_9Em): (2E)-octadecenoyl-CoA + CoA + FAD + NAD(+) + H2O => acetyl-CoA + FADH2 + NADH + C16:1 fatty acyl-coa, derived from C18:1 [mitochondrion]. Genes: (Hadhb and Acadl and Hadha) or (Hadhb and Acadm and Hadha) or (Hadhb and Acadvl and Hadha) or (Hadhb and Hadha and Acad9)
- Beta oxidation fatty acid (FAOXC181_9Zm): (9Z)-octadecenoyl-CoA + CoA + FAD + NAD(+) + H2O => acetyl-CoA + FADH2 + NADH + C16:1 fatty acyl-coa, derived from C18:1 [mitochondrion]. Genes: (Hadhb and Acadl and Hadha) or (Hadhb and Acadm and Hadha) or (Hadhb and Acadvl and Hadha) or (Hadhb and Hadha and Acad9)
- Beta oxidation of fatty acid (FAOXC182_9E_12Em/FAOXC182_9Z_12Zm): CoA + FAD + NAD(+) + (9Z,12Z)-octadecadienoyl-CoA + H2O => acetyl-CoA + FADH2 + NADH + C16:2 fatty acyl-coa, derived from C18:2 [mitochondrion]. Genes: (Hadhb and Acadl and Hadha) or (Hadhb and Acadm and Hadha) or (Hadhb and Acadvl and Hadha) or (Hadhb and Hadha and Acad9)
- Beta oxidation of long chain fatty acid (FAOXC183_6Z_9Z_12Zm): (6Z,9Z,12Z)-octadecatrienoyl-CoA + CoA + FAD + NAD(+) + H2O => acetyl-CoA + FADH2 + NADH + C16:3 fatty acyl-coa, derived from C18:3 [mitochondrion]. Genes: (Hadhb and Acadl and Hadha) or (Hadhb and Acadm and Hadha) or (Hadhb and Acadvl and Hadha) or (Hadhb and Hadha and Acad9)
- Beta oxidation of long chain fatty acid (FAOXC183_6Z_9Z_12Zx): (6Z,9Z,12Z)-octadecatrienoyl-CoA + CoA + NAD(+) + O2 + H2O => acetyl-CoA + NADH + C16:3 fatty acyl-coa, derived from C18:3 + H2O2 [peroxisome]. Genes: (Acox1 and LOC100753943 and Ehhadh) or (Acox1 and LOC100753943 and Hsd17b4) or (Acox1 and Ehhadh and LOC100754813) or (Acox1 and Ehhadh and Scp2) or (Acox1 and LOC100754813 and Hsd17b4) or (Acox1 and Hsd17b4 and Scp2)
- Beta oxidation of fatty acid (FAOXC183_9Z_12Z_15Zm): (9Z,12Z,15Z)-octadecatrienoyl-CoA + CoA + FAD + NAD(+) + H2O => acetyl-CoA + FADH2 + NADH + C16:3 fatty acyl-coa, derived from C18:3 [mitochondrion]. Genes: (Hadhb and Acadl and Hadha) or (Hadhb and Acadm and Hadha) or (Hadhb and Acadvl and Hadha) or (Hadhb and Hadha and Acad9)
- Beta oxidation of long chain fatty acid (FAOXC184_3Z_6Z_9Z_12Zx): CoA + NAD(+) + C18:4 fatty acyl-coa + H2O => acetyl-CoA + NADH + C16:3 fatty acyl-coa, derived from C18:3 [peroxisome]. Genes: (LOC100753943 and Ehhadh) or (LOC100753943 and Hsd17b4) or (Ehhadh and LOC100754813) or (Ehhadh and Scp2) or (LOC100754813 and Hsd17b4) or (Hsd17b4 and Scp2)
- Beta oxidation of long chain fatty acid (FAOXC184_3Z_6Z_9Z_12Zm): CoA + NAD(+) + C18:4 fatty acyl-coa + H2O => acetyl-CoA + NADH + C16:3 fatty acyl-coa, derived from C18:3 [mitochondrion]. Genes: (Hadhb and LOC100773350 and Hadha) or (Hadhb and Eci1 and Hadha) or (Hadhb and Hadha and Eci2)
- Beta oxidation of fatty acid (FAOXC184_6Z_9Z_12Z_15Zm): (6Z,9Z,12Z,15Z)-octadecatetraenoyl-CoA + CoA + FAD + NAD(+) + H2O => acetyl-CoA + FADH2 + NADH + C16:4 fatty acyl-coa, derived from C18:4 [mitochondrion]. Genes: (Hadhb and Acadl and Hadha) or (Hadhb and Acadm and Hadha) or (Hadhb and Acadvl and Hadha) or (Hadhb and Hadha and Acad9)
- Beta oxidation of fatty acid (FAOXC184_6Z_9Z_12Z_15Zx): (6Z,9Z,12Z,15Z)-octadecatetraenoyl-CoA + CoA + NAD(+) + O2 + H2O => acetyl-CoA + NADH + C16:4 fatty acyl-coa, derived from C18:4 + H2O2 [peroxisome]. Genes: (Acox1 and LOC100753943 and Ehhadh) or (Acox1 and LOC100753943 and Hsd17b4) or (Acox1 and Ehhadh and LOC100754813) or (Acox1 and Ehhadh and Scp2) or (Acox1 and LOC100754813 and Hsd17b4) or (Acox1 and Hsd17b4 and Scp2)
- Beta oxidation of fatty acid (FAOXC185_3Z_6Z_9Z_12Z_15Zx): CoA + NAD(+) + C18:5 fatty acyl-coa, derived from C20:5 + H2O => acetyl-CoA + NADH + C16:4 fatty acyl-coa, derived from C18:4 [peroxisome]. Genes: (LOC100753943 and Ehhadh) or (LOC100753943 and Hsd17b4) or (Ehhadh and LOC100754813) or (Ehhadh and Scp2) or (LOC100754813 and Hsd17b4) or (Hsd17b4 and Scp2)
- Beta oxidation of fatty acid (FAOXC185_3Z_6Z_9Z_12Z_15Zm): CoA + NAD(+) + C18:5 fatty acyl-coa, derived from C20:5 + H2O => acetyl-CoA + NADH + C16:4 fatty acyl-coa, derived from C18:4 [mitochondrion]. Genes: (Hadhb and LOC100773350 and Hadha) or (Hadhb and Eci1 and Hadha) or (Hadhb and Hadha and Eci2)
- Beta oxidation of long chain fatty acid (FAOXC200180m): eicosanoyl-CoA + CoA + FAD + NAD(+) + H2O => acetyl-CoA + octadecanoyl-CoA + FADH2 + NADH + 3 H(+) [mitochondrion]. Genes: (Hadhb and Acadl and Hadha) or (Hadhb and Acadvl and Hadha) or (Hadhb and Hadha and Acad9) or (Hadhb and Hadha and Acad11)
- Beta oxidation of long chain fatty acid (FAOXC200180x): eicosanoyl-CoA + CoA + NAD(+) + O2 + H2O => acetyl-CoA + octadecanoyl-CoA + NADH + H(+) + H2O2 [peroxisome]. Genes: (Acox1 and LOC100753943 and Ehhadh) or (Acox1 and LOC100753943 and Hsd17b4) or (Acox1 and Ehhadh and LOC100754813) or (Acox1 and Ehhadh and Scp2) or (Acox1 and LOC100754813 and Hsd17b4) or (Acox1 and Hsd17b4 and Scp2)
- Beta oxidation of long chain fatty acid (FAOXC201181x): CoA + NAD(+) + C20:1 fatty acyl-coa + O2 + H2O => acetyl-CoA + (9Z)-octadecenoyl-CoA + NADH + H2O2 [peroxisome]. Genes: (Acox1 and LOC100753943 and Ehhadh) or (Acox1 and LOC100753943 and Hsd17b4) or (Acox1 and Ehhadh and LOC100754813) or (Acox1 and Ehhadh and Scp2) or (Acox1 and LOC100754813 and Hsd17b4) or (Acox1 and Hsd17b4 and Scp2)
- Beta oxidation of fatty acid (FAOXC2031836m): (8Z,11Z,14Z)-eicosatrienoyl-CoA + CoA + FAD + NAD(+) + H2O => (6Z,9Z,12Z)-octadecatrienoyl-CoA + acetyl-CoA + FADH2 + NADH + 3 H(+) [mitochondrion]. Genes: (Hadhb and Acadl and Hadha) or (Hadhb and Acadvl and Hadha) or (Hadhb and Hadha and Acad9) or (Hadhb and Hadha and Acad11)
- Beta oxidation fatty acid (FAOXC204184m): CoA + (8Z,11Z,14Z,17Z)-eicosatetraenoyl-CoA + FAD + NAD(+) + H2O => (6Z,9Z,12Z,15Z)-octadecatetraenoyl-CoA + acetyl-CoA + FADH2 + NADH + 3 H(+) [mitochondrion]. Genes: (Hadhb and Acadl and Hadha) or (Hadhb and Acadvl and Hadha) or (Hadhb and Hadha and Acad9) or (Hadhb and Hadha and Acad11)
- Beta oxidation of long chain fatty acid (FAOXC204_5Z_8Z_11Z_14Zm): (5Z,8Z,11Z,14Z)-eicosatetraenoyl-CoA + CoA + FAD + NAD(+) + H2O => acetyl-CoA + FADH2 + NADH + C18:4 fatty acyl-coa [mitochondrion]. Genes: (Hadhb and Acadl and Hadha) or (Hadhb and Acadvl and Hadha) or (Hadhb and Hadha and Acad9) or (Hadhb and Hadha and Acad11)
- Beta oxidation of long chain fatty acid (FAOXC204_5Z_8Z_11Z_14Zx): (5Z,8Z,11Z,14Z)-eicosatetraenoyl-CoA + CoA + NAD(+) + O2 + H2O => acetyl-CoA + NADH + C18:4 fatty acyl-coa + H2O2 [peroxisome]. Genes: (Acox1 and LOC100753943 and Ehhadh) or (Acox1 and LOC100753943 and Hsd17b4) or (Acox1 and Ehhadh and LOC100754813) or (Acox1 and Ehhadh and Scp2) or (Acox1 and LOC100754813 and Hsd17b4) or (Acox1 and Hsd17b4 and Scp2)
- Beta oxidation of fatty acid (FAOXC205_5Z_8Z_11Z_14Z_17Zm): (5Z,8Z,11Z,14Z,17Z)-eicosapentaenoyl-CoA + CoA + FAD + NAD(+) + H2O => acetyl-CoA + FADH2 + NADH + C18:5 fatty acyl-coa, derived from C20:5 [mitochondrion]. Genes: (Hadhb and Acadl and Hadha) or (Hadhb and Acadvl and Hadha) or (Hadhb and Hadha and Acad9) or (Hadhb and Hadha and Acad11)
- Beta oxidation of fatty acid (FAOXC205_5Z_8Z_11Z_14Z_17Zx): (5Z,8Z,11Z,14Z,17Z)-eicosapentaenoyl-CoA + CoA + NAD(+) + O2 + H2O => acetyl-CoA + NADH + C18:5 fatty acyl-coa, derived from C20:5 + H2O2 [peroxisome]. Genes: (Acox1 and LOC100753943 and Ehhadh) or (Acox1 and LOC100753943 and Hsd17b4) or (Acox1 and Ehhadh and LOC100754813) or (Acox1 and Ehhadh and Scp2) or (Acox1 and LOC100754813 and Hsd17b4) or (Acox1 and Hsd17b4 and Scp2)
- Beta oxidation of long chain fatty acid (FAOXC220200x): CoA + NAD(+) + C22:0 fatty acyl-coa + O2 + H2O => eicosanoyl-CoA + acetyl-CoA + NADH + H2O2 [peroxisome]. Genes: (Acox1 and LOC100753943 and Ehhadh) or (Acox1 and LOC100753943 and Hsd17b4) or (Acox1 and Ehhadh and LOC100754813) or (Acox1 and Ehhadh and Scp2) or (Acox1 and LOC100754813 and Hsd17b4) or (Acox1 and Hsd17b4 and Scp2)
- Beta oxidation of long chain fatty acid (FAOXC221201x): CoA + NAD(+) + C22:1 fatty acyl-coa + O2 + H2O => acetyl-CoA + NADH + C20:1 fatty acyl-coa + H2O2 [peroxisome]. Genes: (Acox1 and LOC100753943 and Ehhadh) or (Acox1 and LOC100753943 and Hsd17b4) or (Acox1 and Ehhadh and LOC100754813) or (Acox1 and Ehhadh and Scp2) or (Acox1 and LOC100754813 and Hsd17b4) or (Acox1 and Hsd17b4 and Scp2)
- Beta oxidation of long chain fatty acid (FAOXC2242046m): (7Z,10Z,13Z,16Z)-docosatetraenoyl-CoA + CoA + FAD + NAD(+) + H2O => acetyl-CoA + (5Z,8Z,11Z,14Z)-eicosatetraenoyl-CoA + FADH2 + NADH + 3 H(+) [mitochondrion]. Genes: (Hadhb and Acadl and Hadha) or (Hadhb and Acadvl and Hadha) or (Hadhb and Hadha and Acad9) or (Hadhb and Hadha and Acad11)
- Beta oxidation of long chain fatty acid (FAOXC2242046x): (7Z,10Z,13Z,16Z)-docosatetraenoyl-CoA + CoA + NAD(+) + O2 + H2O => acetyl-CoA + (5Z,8Z,11Z,14Z)-eicosatetraenoyl-CoA + NADH + H(+) + H2O2 [peroxisome]. Genes: (Acox1 and LOC100753943 and Ehhadh) or (Acox1 and LOC100753943 and Hsd17b4) or (Acox1 and Ehhadh and LOC100754813) or (Acox1 and Ehhadh and Scp2) or (Acox1 and LOC100754813 and Hsd17b4) or (Acox1 and Hsd17b4 and Scp2)
- Beta oxidation of long chain fatty acid (FAOXC225_4Z_7Z_10Z_13Z_16Zm): (4Z,7Z,10Z,13Z,16Z)-docosapentaenoyl-CoA + CoA + FAD + NAD(+) + NADPH + H2O => acetyl-CoA + (5Z,8Z,11Z,14Z)-eicosatetraenoyl-CoA + FADH2 + NADH + NADP(+) + 2 H(+) [mitochondrion]. Genes: (Decr1 and Hadhb and Acadl and LOC100773350 and Hadha) or (Decr1 and Hadhb and Acadl and Eci1 and Hadha) or (Decr1 and Hadhb and Acadl and Hadha and Eci2) or (Decr1 and Hadhb and LOC100773350 and Acadvl and Hadha) or (Decr1 and Hadhb and LOC100773350 and Hadha and Acad9) or (Decr1 and Hadhb and Eci1 and Acadvl and Hadha) or (Decr1 and Hadhb and Eci1 and Hadha and Acad9) or (Decr1 and Hadhb and Acadvl and Hadha and Eci2) or (Decr1 and Hadhb and Hadha and Eci2 and Acad9) or (Decr1 and Hadhb and LOC100773350 and Hadha and Acad11) or (Decr1 and Hadhb and Eci1 and Hadha and Acad11) or (Decr1 and Hadhb and Hadha and Eci2 and Acad11)
- Beta oxidation of long chain fatty acid (FAOXC225_4Z_7Z_10Z_13Z_16Zx): (4Z,7Z,10Z,13Z,16Z)-docosapentaenoyl-CoA + CoA + NAD(+) + NADPH + O2 + H2O => acetyl-CoA + (5Z,8Z,11Z,14Z)-eicosatetraenoyl-CoA + NADH + NADP(+) + H2O2 [peroxisome]. Genes: (Acox1 and LOC100753943 and Ehhadh and Decr2) or (Acox1 and LOC100753943 and Decr2 and Hsd17b4) or (Acox1 and Ehhadh and LOC100754813 and Decr2) or (Acox1 and Ehhadh and Decr2 and Scp2) or (Acox1 and LOC100754813 and Decr2 and Hsd17b4) or (Acox1 and Decr2 and Hsd17b4 and Scp2)
- Beta oxidation of long chain fatty acid (FAOXC226205m_cho): (4Z,7Z,10Z,13Z,16Z,19Z)-docosahexaenoyl-CoA + CoA + FAD + NAD(+) + NADPH + H2O => acetyl-CoA + (5Z,8Z,11Z,14Z,17Z)-eicosapentaenoyl-CoA + FADH2 + NADH + NADP(+) + 2 H(+) [mitochondrion]. Genes: (Decr1 and Hadhb and Acadl and LOC100773350 and Hadha) or (Decr1 and Hadhb and Acadl and Eci1 and Hadha) or (Decr1 and Hadhb and Acadl and Hadha and Eci2) or (Decr1 and Hadhb and LOC100773350 and Acadvl and Hadha) or (Decr1 and Hadhb and LOC100773350 and Hadha and Acad9) or (Decr1 and Hadhb and Eci1 and Acadvl and Hadha) or (Decr1 and Hadhb and Eci1 and Hadha and Acad9) or (Decr1 and Hadhb and Acadvl and Hadha and Eci2) or (Decr1 and Hadhb and Hadha and Eci2 and Acad9) or (Decr1 and Hadhb and LOC100773350 and Hadha and Acad11) or (Decr1 and Hadhb and Eci1 and Hadha and Acad11) or (Decr1 and Hadhb and Hadha and Eci2 and Acad11)
- Beta oxidation of long chain fatty acid (FAOXC226205x_cho): (4Z,7Z,10Z,13Z,16Z,19Z)-docosahexaenoyl-CoA + CoA + NAD(+) + NADPH + O2 + H2O => acetyl-CoA + (5Z,8Z,11Z,14Z,17Z)-eicosapentaenoyl-CoA + NADH + NADP(+) + H2O2 [peroxisome]. Genes: (Acox1 and LOC100753943 and Ehhadh and Decr2) or (Acox1 and LOC100753943 and Decr2 and Hsd17b4) or (Acox1 and Ehhadh and LOC100754813 and Decr2) or (Acox1 and Ehhadh and Decr2 and Scp2) or (Acox1 and LOC100754813 and Decr2 and Hsd17b4) or (Acox1 and Decr2 and Hsd17b4 and Scp2)
- Beta oxidation of long chain fatty acid (FAOXC240220x): tetracosanoyl-CoA + CoA + NAD(+) + O2 + H2O => acetyl-CoA + NADH + C22:0 fatty acyl-coa + H2O2 [peroxisome]. Genes: (Acox1 and LOC100753943 and Ehhadh) or (Acox1 and LOC100753943 and Hsd17b4) or (Acox1 and Ehhadh and LOC100754813) or (Acox1 and Ehhadh and Scp2) or (Acox1 and LOC100754813 and Hsd17b4) or (Acox1 and Hsd17b4 and Scp2)
- Beta oxidation of long chain fatty acid (FAOXC241221x): (15Z)-tetracosenoyl-CoA + CoA + NAD(+) + O2 + H2O => acetyl-CoA + NADH + C22:1 fatty acyl-coa + H2O2 [peroxisome]. Genes: (Acox1 and LOC100753943 and Ehhadh) or (Acox1 and LOC100753943 and Hsd17b4) or (Acox1 and Ehhadh and LOC100754813) or (Acox1 and Ehhadh and Scp2) or (Acox1 and LOC100754813 and Hsd17b4) or (Acox1 and Hsd17b4 and Scp2)
- Beta oxidation of long chain fatty acid (FAOXC2442246x): (9Z,12Z,15Z,18Z)-tetracosatetraenoyl-CoA + CoA + NAD(+) + O2 + H2O => acetyl-CoA + (7Z,10Z,13Z,16Z)-docosatetraenoyl-CoA + NADH + H(+) + H2O2 [peroxisome]. Genes: (Acox1 and LOC100753943 and Ehhadh) or (Acox1 and LOC100753943 and Hsd17b4) or (Acox1 and Ehhadh and LOC100754813) or (Acox1 and Ehhadh and Scp2) or (Acox1 and LOC100754813 and Hsd17b4) or (Acox1 and Hsd17b4 and Scp2)
- Beta oxidation of long chain fatty acid (FAOXC2452253x): (9Z,12Z,15Z,18Z,21Z)-tetracosapentaenoyl-CoA + CoA + NAD(+) + O2 + H2O => acetyl-CoA + (7Z,10Z,13Z,16Z,19Z)-docosapentaenoyl-CoA + NADH + H(+) + H2O2 [peroxisome]. Genes: (Acox1 and LOC100753943 and Ehhadh) or (Acox1 and LOC100753943 and Hsd17b4) or (Acox1 and Ehhadh and LOC100754813) or (Acox1 and Ehhadh and Scp2) or (Acox1 and LOC100754813 and Hsd17b4) or (Acox1 and Hsd17b4 and Scp2)
- Beta oxidation of long chain fatty acid (FAOXC2452256x): (6Z,9Z,12Z,15Z,18Z)-tetracosapentaenoyl-CoA + CoA + NAD(+) + O2 + H2O => acetyl-CoA + (4Z,7Z,10Z,13Z,16Z)-docosapentaenoyl-CoA + NADH + H(+) + H2O2 [peroxisome]. Genes: (Acox1 and LOC100753943 and Ehhadh) or (Acox1 and LOC100753943 and Hsd17b4) or (Acox1 and Ehhadh and LOC100754813) or (Acox1 and Ehhadh and Scp2) or (Acox1 and LOC100754813 and Hsd17b4) or (Acox1 and Hsd17b4 and Scp2)
- Beta oxidation of long chain fatty acid (FAOXC246226x): (6Z,9Z,12Z,15Z,18Z,21Z)-tetracosahexaenoyl-CoA + CoA + NAD(+) + O2 + H2O => acetyl-CoA + (4Z,7Z,10Z,13Z,16Z,19Z)-docosahexaenoyl-CoA + NADH + H(+) + H2O2 [peroxisome]. Genes: (Acox1 and LOC100753943 and Ehhadh) or (Acox1 and LOC100753943 and Hsd17b4) or (Acox1 and Ehhadh and LOC100754813) or (Acox1 and Ehhadh and Scp2) or (Acox1 and LOC100754813 and Hsd17b4) or (Acox1 and Hsd17b4 and Scp2)
